Organism: Luteibaculum oceani. Proteins placed by automatic annotation (unreviewed entries).

Sub-pathway: D-glycero-alpha-D-manno-heptose 7-phosphate and D-glycero-beta-D-manno-heptose 7-phosphate from sedoheptulose 7-phosphate
Step 1 of 1: D-sedoheptulose-7-phosphate isomerase (EC 5.3.1.28). Genes: lpcA (FRX97_08275, A0A5C6V4E7)
  2 D-sedoheptulose 7-phosphate = D-glycero-alpha-D-manno-heptose 7-phosphate + D-glycero-beta-D-manno-heptose 7-phosphate [RHEA:27489]

Pathway: D-glycero-D-manno-heptose 7-phosphate biosynthesis (carbohydrate biosynthesis) in Luteibaculum oceani.
